S-adenosyl-L-methionine biosynthesis in Pandion haliaetus

Class: Amino-acid biosynthesis. Proteins placed by automatic annotation (unreviewed entries).

Sub-pathway: S-adenosyl-L-methionine from L-methionine
Step 1 of 1: methionine adenosyltransferase (EC 2.5.1.6). Genes: Mat2a (PANHAL_R01899, A0A7L2WHG4), Mat1a (PANHAL_R00538, A0A7L2X317)
  L-methionine + ATP + H2O = S-adenosyl-L-methionine + phosphate + diphosphate [RHEA:21080]

Not placed at a step:
Other members. Genes: Mat2b (PANHAL_R05010, A0A7L2W745)
